Organism: Hyphomonas beringensis. Proteins placed by automatic annotation (unreviewed entries).

Member: dTDP-4-dehydrorhamnose 3,5-epimerase (EC 5.1.3.13). Genes: HY29_07840 (A0A062UH60)
  dTDP-4-dehydro-6-deoxy-alpha-D-glucose = dTDP-4-dehydro-beta-L-rhamnose [RHEA:16969]
Member: dTDP-4-dehydrorhamnose reductase (EC 1.1.1.133). Genes: HY29_07850 (A0A062ULP7)
  dTDP-beta-L-rhamnose + NADP(+) = dTDP-4-dehydro-beta-L-rhamnose + NADPH + H(+) [RHEA:21796]

Pathway: dTDP-L-rhamnose biosynthesis (carbohydrate biosynthesis) in Hyphomonas beringensis.
